# Valine, leucine and isoleucine biosynthesis - Chlamydia psittaci 6BC
KEGG pathway chp00290
Organism: Chlamydia psittaci 6BC (Prokaryotes > Bacteria > Chlamydiota > Chlamydia)
Derived from the reference map by orthology, which does not show that the pathway is active here.
Only part of this genome's gene assignments is listed here.
Class: Metabolism > Amino acid metabolism

## Reactions
3-Methyl-2-oxobutanoic acid => L-Valine. L-Valine + H2O + NAD+ <=> 3-Methyl-2-oxobutanoic acid + Ammonia + NADH + H+ (R01434, EC 1.4.1.9). Catalysed by leucine dehydrogenase: CPSIT_0896.
(S)-3-Methyl-2-oxopentanoic acid => L-Isoleucine. L-Isoleucine + NAD+ + H2O <=> (S)-3-Methyl-2-oxopentanoic acid + Ammonia + NADH + H+ (R02196, EC 1.4.1.9). Catalysed by leucine dehydrogenase: CPSIT_0896.
L-Leucine <=> 4-Methyl-2-oxopentanoate. L-Leucine + H2O + NAD+ <=> 4-Methyl-2-oxopentanoate + Ammonia + NADH + H+ (R01088, EC 1.4.1.9). Catalysed by leucine dehydrogenase: CPSIT_0896.
